Organism: Thauera phenylacetica B4P. Proteins placed by automatic annotation (unreviewed entries).

Sub-pathway: 5-phospho-alpha-D-ribose 1-diphosphate from D-ribose 5-phosphate (route I)
Step 1 of 1: ribose-phosphate diphosphokinase (EC 2.7.6.1). Genes: prs (C667_13013, N6ZQL3)
  D-ribose 5-phosphate + ATP = 5-phospho-alpha-D-ribose 1-diphosphate + AMP + H(+) [RHEA:15609]

Pathway: 5-phospho-alpha-D-ribose 1-diphosphate biosynthesis (metabolic intermediate biosynthesis) in Thauera phenylacetica B4P.
